Organism: Natronoglycomyces albus. Proteins placed by automatic annotation (unreviewed entries).

Member: aconitate hydratase (EC 4.2.1.3). Genes: acnA (JQS30_09955, A0A895XNR1)
  citrate = D-threo-isocitrate [RHEA:10336]
Member: methylisocitrate lyase (EC 4.1.3.30). Genes: prpB (JQS30_10030, A0A895XPD5)
  (2S,3R)-3-hydroxybutane-1,2,3-tricarboxylate = pyruvate + succinate [RHEA:16809]
Member: 3-isopropylmalate dehydratase (EC 4.2.1.33). Genes: leuC (JQS30_04080, A0A895XSB0)
  (2R,3S)-3-isopropylmalate = (2S)-2-isopropylmalate [RHEA:32287]

Pathway: propanoate degradation (organic acid metabolism) in Natronoglycomyces albus.
